molybdenum cofactor biosynthesis

Organism: Rosa chinensis
Source: RchinensisCyc enzyme list, placed on PMN pathways by enzyme name (computationally predicted pathway/genome database)

Identifier: PWY-8171
Synonyms: moco biosynthesis; molybdopterin biosynthesis
Pathway class: Molybdenum-Containing Cofactor Biosynthesis
Linked pathways: MoO2(OH)-molybdopterin cofactor -> bis(guanylyl molybdenum cofactor) biosynthesis -> guanylyl molybdenum cofactor biosynthesis -> cytidylyl molybdenum cofactor biosynthesis; molybdopterin -> molybdenum cofactor biosynthesis; MoO2-molybdopterin cofactor -> bis(guanylyl molybdenum cofactor) biosynthesis -> guanylyl molybdenum cofactor biosynthesis -> cytidylyl molybdenum cofactor biosynthesis; MoO2-molybdopterin cofactor -> bis(guanylyl molybdenum cofactor) biosynthesis -> cytidylyl molybdenum cofactor biosynthesis -> guanylyl molybdenum cofactor biosynthesis
Evidence in the reference record: experimental

Steps:
1. ATP [in] + molybdate [out] + H2O [in] => ADP [in] + phosphate [in] + molybdate [in] + H+ [in] (EC 7.3.2.5; ABC-19-RXN; location: inner membrane (sensu Gram-negative Bacteria))
   enzyme: transport of molybdate, encoded by RcHm_v2.0_Chr7g0218751, RcHm_v2.0_Chr2g0129131, RcHm_v2.0_Chr3g0469991, RcHm_v2.0_Chr6g0304351, RcHm_v2.0_Chr2g0169361
2. H+ + molybdopterin + ATP => adenylyl-molybdopterin + diphosphate (EC 2.7.7.75; RXN-8344)
   enzyme: molybdopterin adenylyltransferase, encoded by RcHm_v2.0_Chr5g0048741
3. adenylyl-molybdopterin + molybdate + H+ => MoO2-molybdopterin cofactor + AMP + H2O (EC 2.10.1.1; RXN-8348)
   enzyme: molybdopterin molybdotransferase, encoded by RcHm_v2.0_Chr5g0048741
   follows step 1

Genes (6): RcHm_v2.0_Chr7g0218751, RcHm_v2.0_Chr2g0129131, RcHm_v2.0_Chr3g0469991, RcHm_v2.0_Chr6g0304351, RcHm_v2.0_Chr2g0169361, RcHm_v2.0_Chr5g0048741
